Carbohydrates and related molecules in Chlorobium chlorochromatii CaD3
Subsystem of EMBL GEMs Chlorobium chlorochromatii CaD3, a genome-scale metabolic model of Chlorobium chlorochromatii CaD3. It holds 3 reactions and 1 gene.
The model file names no subsystems; reactions are grouped by the subsystem or pathway that their identifiers have in BiGG, VMH, KEGG or MetaCyc, so a group may be only a fragment of its pathway.

1. Inositol catabolic reactions  lumped
   ATP + 2-Inosose → ADP + Dihydroxyacetone phosphate + 2 H+ + Malonate semialdehyde  (cytosol)

2. Isomaltulose synthase, EC 5.4.99.11
   Sucrose ⇌ Palatinose  (cytosol)

3. B phosphoglucomutase, EC 5.4.2.6
   Beta D glucose 6 phosphate ⇌ Beta D Glucose 1 phosphate  (cytosol)
   Genes: WP_011361125.1